16S rRNA modification in Candidatus Melainabacteria bacterium MEL.A1

Genome GCA_001765415.1 (Other_Bacteria); 8 of 16 orthologous groups present.

- RsmA, 16S rRNA A1518 and A1519 N6-dimethyltransferase RsmA/KsgA/DIM1 (COG0030; EC 2.1.1.182): BHV42_06380 (AOR38859.1, 277 aa)
- RsmE, 16S rRNA U1498 N3-methylase RsmE (COG1385; EC 2.1.1.193): BHV42_01080 (AOR37867.1, 249 aa)
- RsmG, 16S rRNA G527 N7-methylase RsmG (COG0357; EC 2.1.1.170): BHV42_08875 (AOR39326.1, 201 aa)
- RmsH, 16S rRNA C1402 N4-methylase RsmH (COG0275; EC 2.1.1.199): BHV42_07910 (AOR39145.1, 311 aa)
- RsmI, 16S rRNA C1402 (ribose-2'-O) methylase RsmI (COG0313; EC 2.1.1.198): BHV42_07350 (AOR39037.1, 269 aa)
- RimM, 16S rRNA maturation factor RimM (COG0806): BHV42_09110 (AOR39371.1, 170 aa)
- RsuA, 16S rRNA U516 or 23S rRNA U2605 pseudouridylate synthase RsuA (COG1187; EC 5.4.99.19): BHV42_02100 (AOR38057.1, 242 aa)
- YbeY, 16S rRNA maturation RNase YbeY (COG0319): BHV42_00040 (AOR37679.1, 182 aa)
Not found in this genome: RsmB (COG0144), RsmC (COG2813), RsmD (COG0742), IMP4 (COG2136), Nop10 (COG2260), Tsr3 (COG2042), GAR1 (COG3277), RlmE (COG0293)
